One subsystem of EMBL GEMs Sporanaerobacter acetigenes DSM 13106, a genome-scale metabolic model of Sporanaerobacter acetigenes DSM 13106: 3 reactions and 3 genes.
The model file names no subsystems; reactions are grouped by the subsystem or pathway that their identifiers have in BiGG, VMH, KEGG or MetaCyc, so a group may be only a fragment of its pathway.

- D-Fructose 1-phosphate <-> Dihydroxyacetone phosphate + D-Glyceraldehyde in the cytosol. D Fructose 1 phosphate D glyceraldehyde 3 phosphate lyase (EC 4.1.2.13), encoded by WP_072742780.1 or WP_072743588.1.
- GTP + H+ + D-Mannose 1-phosphate -> GDP-D-mannose + Diphosphate in the cytosol. Mannose 1 phosphate guanylyltransferase (EC 2.7.7.13), encoded by WP_084604269.1.
- Nicotinamide adenine dinucleotide + D-Sorbitol -> D-Fructose + H+ + Nicotinamide adenine dinucleotide - reduced in the cytosol. D sorbitol dehydrogenase  D fructose producing (EC 1.1.1.15), no gene assigned.

Genes: WP_072742780.1, WP_072743588.1, WP_084604269.1

Subsystem: Fructose and mannose metabolism